protein N-glycosylation initial phase (eukaryotic)

Organism: Arabidopsis thaliana Ler
Source: LerCyc enzyme list, placed on PMN pathways by enzyme name (computationally predicted pathway/genome database)

Reaction steps:
1. a dolichyl phosphate + UDP-N-acetyl-α-D-glucosamine => N-acetyl-α-D-glucosaminyl-diphosphodolichol + UMP (EC 2.7.8.15; 2.7.8.15-RXN)
   no enzyme is linked to this step in the database
2. N-acetyl-α-D-glucosaminyl-diphosphodolichol + UDP-N-acetyl-α-D-glucosamine => N-acetyl-β-D-glucosaminyl-(1→4)-N-acetyl-α-D-glucosaminyl-diphosphodolichol + H+ + UDP (EC 2.4.1.141; 2.4.1.141-RXN)
   enzyme: N-acetylglucosaminyldiphosphodolichol N-acetylglucosaminyltransferase, encoded by GENE-AXX17_AT4G19670
3. N-acetyl-β-D-glucosaminyl-(1→4)-N-acetyl-α-D-glucosaminyl-diphosphodolichol + GDP-α-D-mannose => β-D-Man-(1→4)-β-D-GlcNAc-(1→4)-α-D-GlcNAc-diphosphodolichol + H+ + GDP (EC 2.4.1.142; 2.4.1.142-RXN)
   enzyme: chitobiosyldiphosphodolichol beta-mannosyltransferase, encoded by GENE-AXX17_AT1G17360
4. β-D-Man-(1→4)-β-D-GlcNAc-(1→4)-α-D-GlcNAc-diphosphodolichol + GDP-α-D-mannose => α-D-Man-(1→3)-β-D-Man-(1→4)-β-D-GlcNAc-(1→4)-α-D-GlcNAc-diphosphodolichol + H+ + GDP (EC 2.4.1.132; RXN-5462)
   enzyme: GDP-Man:Man1GlcNAc2-PP-dolichol alpha-1,3-mannosyltransferase, encoded by GENE-AXX17_AT1G73460, GENE-AXX17_AT1G20680
5. α-D-Man-(1→3)-β-D-Man-(1→4)-β-D-GlcNAc-(1→4)-α-D-GlcNAc-diphosphodolichol + GDP-α-D-mannose => α-D-Man-(1→3)-[α-D-Man-(1→6)]-α-D-Man-(1→4)-β-D-GlcNAc-(1→4)-α-D-GlcNAc-diphosphodolichol + H+ + GDP (EC 2.4.1.257; RXN-5463)
   enzyme: GDP-Man:Man2GlcNAc2-PP-dolichol alpha-1,6-mannosyltransferase, encoded by GENE-AXX17_AT1G73460, GENE-AXX17_AT1G20680
6. α-D-Man-(1→3)-[α-D-Man-(1→6)]-α-D-Man-(1→4)-β-D-GlcNAc-(1→4)-α-D-GlcNAc-diphosphodolichol + 2 GDP-α-D-mannose => α-D-Man-(1→2)-α-D-Man-(1→2)-α-D-Man-(1→3)-[α-D-Man-(1→6)]-β-D-Man-(1→4)-β-D-GlcNAc-(1→4)-α-D-GlcNAc-diphosphodolichol + 2 GDP + 2 H+ (EC 2.4.1.131; RXN-5464)
   enzyme: DP-Man:Man3GlcNAc2-PP-dolichol alpha-1,2-mannosyltransferase, encoded by GENE-AXX17_AT2G37260
7. α-D-Man-(1→2)-α-D-Man-(1→2)-α-D-Man-(1→3)-[α-D-Man-(1→6)]-β-D-Man-(1→4)-β-D-GlcNAc-(1→4)-α-D-GlcNAc-diphosphodolichol [in] => α-D-Man-(1→2)-α-D-Man-(1→2)-α-D-Man-(1→3)-[α-D-Man-(1→6)]-β-D-Man-(1→4)-β-D-GlcNAc-(1→4)-α-D-GlcNAc-diphosphodolichol [out] (RXN-16592)
   no enzyme is linked to this step in the database
8. GDP-α-D-mannose + a dolichyl phosphate => a dolichyl β-D-mannosyl phosphate + GDP (EC 2.4.1.83; 2.4.1.83-RXN)
   no enzyme is linked to this step in the database
9. a dolichyl β-D-mannosyl phosphate [in] => a dolichyl β-D-mannosyl phosphate [out] (RXN-16594)
   no enzyme is linked to this step in the database
10. α-D-Man-(1→2)-α-D-Man-(1→2)-α-D-Man-(1→3)-[α-D-Man-(1→6)]-β-D-Man-(1→4)-β-D-GlcNAc-(1→4)-α-D-GlcNAc-diphosphodolichol + a dolichyl β-D-mannosyl phosphate => α-D-Man-(1→2)-α-D-Man-(1→2)-α-D-Man-(1→3)-[α-D-Man-(1→3)-α-D-Man-(1→6)]-β-D-Man-(1→4)-β-D-GlcNAc-(1→4)-α-D-GlcNAc-diphosphodolichol + a dolichyl phosphate + H+ (EC 2.4.1.258; RXN-5466)
   enzyme: dolichyl-P-Man:Man5GlcNAc2-PP-dolichol alpha-1,3-mannosyltransferase, encoded by GENE-AXX17_AT2G45530
   follows step 7
11. α-D-Man-(1→2)-α-D-Man-(1→2)-α-D-Man-(1→3)-[α-D-Man-(1→3)-α-D-Man-(1→6)]-β-D-Man-(1→4)-β-D-GlcNAc-(1→4)-α-D-GlcNAc-diphosphodolichol + a dolichyl β-D-mannosyl phosphate => α-D-Man-(1→2)-α-D-Man-(1→2)-α-D-Man-(1→3)-[α-D-Man-(1→2)-α-D-Man-(1→3)-α-D-Man-(1→6)]-β-D-Man-(1→4)-β-D-GlcNAc-(1→4)-α-D-GlcNAc-diphosphodolichol + a dolichyl phosphate + H+ (EC 2.4.1.259; RXN-5467)
   enzyme: (mannosyl)6-(N-acetylglucosaminyl)2-diphosphodolichol:dolichyl beta-D-mannosyl phosphate mannosyl transferase, encoded by GENE-AXX17_AT5G14310, GENE-AXX17_AT1G17690
12. α-D-Man-(1→2)-α-D-Man-(1→2)-α-D-Man-(1→3)-[α-D-Man-(1→2)-α-D-Man-(1→3)-α-D-Man-(1→6)]-β-D-Man-(1→4)-β-D-GlcNAc-(1→4)-α-D-GlcNAc-diphosphodolichol + a dolichyl β-D-mannosyl phosphate => α-D-Man-a-(1→2)-α-D-Man-(1→2)-α-D-Man-(1→3)-[α-D-Man-(1→2)-α-D-Man-(1→3)-[α-D-Man-(1→6)]-α-D-Man-(1→6)]-β-D-Man-(1→4)-β-D-GlcNAc-(1→4)-α-D-GlcNAc-diphosphodolichol + a dolichyl phosphate + H+ (EC 2.4.1.260; RXN-5468)
   enzyme: dolichyl-P-Man:Man7GlcNAc2-PP-dolichol alpha-1,6-mannosyltransferase, encoded by GENE-AXX17_AT1G01270
13. α-D-Man-a-(1→2)-α-D-Man-(1→2)-α-D-Man-(1→3)-[α-D-Man-(1→2)-α-D-Man-(1→3)-[α-D-Man-(1→6)]-α-D-Man-(1→6)]-β-D-Man-(1→4)-β-D-GlcNAc-(1→4)-α-D-GlcNAc-diphosphodolichol + a dolichyl β-D-mannosyl phosphate => α-D-Man-(1→2)-α-D-Man-(1→2)-α-D-Man-(1→3)-[α-D-Man-(1→2)-α-D-Man-(1→3)-[α-D-Man-(1→2)-α-D-Man-(1→6)]-α-D-Man-(1→6)]-β-D-Man-(1→4)-β-D-GlcNAc-(1→4)-α-D-GlcNAc-diphosphodolichol + a dolichyl phosphate + H+ (EC 2.4.1.261; RXN-5469)
   enzyme: (mannosyl)8-(N-acetylglucosaminyl)2-diphosphodolichol:dolichyl beta-D-mannosyl phosphate mannosyl transferase, encoded by GENE-AXX17_AT5G14310, GENE-AXX17_AT1G17690
14. a dolichyl phosphate + UDP-α-D-glucose => a dolichyl β-D-glucosyl phosphate + UDP (EC 2.4.1.117; 2.4.1.117-RXN)
   enzyme: UDP-glucose:dolichyl-phosphate glucosyltransferase, encoded by GENE-AXX17_AT2G36540
15. a dolichyl β-D-glucosyl phosphate [in] => a dolichyl β-D-glucosyl phosphate [out] (RXN-16593)
   no enzyme is linked to this step in the database
16. α-D-Man-(1→2)-α-D-Man-(1→2)-α-D-Man-(1→3)-[α-D-Man-(1→2)-α-D-Man-(1→3)-[α-D-Man-(1→2)-α-D-Man-(1→6)]-α-D-Man-(1→6)]-β-D-Man-(1→4)-β-D-GlcNAc-(1→4)-α-D-GlcNAc-diphosphodolichol + a dolichyl β-D-glucosyl phosphate => α-D-Glc-(1→3)-α-D-Man-(1→2)-α-D-Man-(1→2)-α-D-Man-(1→3)-[α-D-Man-(1→2)-α-D-Man-(1→3)-[α-D-Man-(1→2)-α-D-Man-(1→6)]-α-D-Man-(1→6)]-β-D-Man-(1→4)-β-D-GlcNAc-(1→4)-α-D-GlcNAc-diphosphodolichol + a dolichyl phosphate + H+ (EC 2.4.1.267; RXN-5470)
   enzyme: (mannosyl)9-(N-acetylglucosaminyl)2-diphosphodolichol glucosyltransferase, encoded by GENE-AXX17_AT5G35780
   follows step 13
17. α-D-Glc-(1→3)-α-D-Man-(1→2)-α-D-Man-(1→2)-α-D-Man-(1→3)-[α-D-Man-(1→2)-α-D-Man-(1→3)-[α-D-Man-(1→2)-α-D-Man-(1→6)]-α-D-Man-(1→6)]-β-D-Man-(1→4)-β-D-GlcNAc-(1→4)-α-D-GlcNAc-diphosphodolichol + a dolichyl β-D-glucosyl phosphate => α-D-Glc-(1→3)-α-D-Glc-(1→3)-α-D-Man-(1→2)-α-D-Man-(1→2)-α-D-Man-(1→3)-[α-D-Man-(1→2)-α-D-Man-(1→3)-[α-D-Man-(1→2)-α-D-Man-(1→6)]-α-D-Man-(1→6)]-β-D-Man-(1→4)-β-D-GlcNAc-(1→4)-α-D-GlcNAc-diphosphodolichol + a dolichyl phosphate + H+ (EC 2.4.1.265; RXN-5471)
   no enzyme is linked to this step in the database
18. α-D-Glc-(1→3)-α-D-Glc-(1→3)-α-D-Man-(1→2)-α-D-Man-(1→2)-α-D-Man-(1→3)-[α-D-Man-(1→2)-α-D-Man-(1→3)-[α-D-Man-(1→2)-α-D-Man-(1→6)]-α-D-Man-(1→6)]-β-D-Man-(1→4)-β-D-GlcNAc-(1→4)-α-D-GlcNAc-diphosphodolichol + a dolichyl β-D-glucosyl phosphate => α-D-Glc-(1→2)-α-D-Glc-(1→3)-α-D-Glc-(1→3)-α-D-Man-(1→2)-α-D-Man-(1→2)-α-D-Man-(1→3)-[α-D-Man-(1→2)-α-D-Man-(1→3)-[α-D-Man-(1→2)-α-D-Man-(1→6)]-α-D-Man-(1→6)]-β-D-Man-(1→4)-β-D-GlcNAc-(1→4)-α-D-GlcNAc-diphosphodolichol + a dolichyl phosphate + H+ (EC 2.4.1.256; RXN-5472)
   enzyme: dolichyl-P-Glc:Glc2Man9GlcNAc2-PP-dolichol alpha-1,2-glucosyltransferase, encoded by GENE-AXX17_AT5G01540
19. α-D-Glc-(1→2)-α-D-Glc-(1→3)-α-D-Glc-(1→3)-α-D-Man-(1→2)-α-D-Man-(1→2)-α-D-Man-(1→3)-[α-D-Man-(1→2)-α-D-Man-(1→3)-[α-D-Man-(1→2)-α-D-Man-(1→6)]-α-D-Man-(1→6)]-β-D-Man-(1→4)-β-D-GlcNAc-(1→4)-α-D-GlcNAc-diphosphodolichol + a [protein]-L-asparagine => a dolichyl diphosphate + Glc3Man9(GlcNAc)2-[protein] [in] + H+ [in] (EC 2.4.99.18; 2.4.1.119-RXN)
   no enzyme is linked to this step in the database

Genes (12): GENE-AXX17_AT4G19670, GENE-AXX17_AT1G17360, GENE-AXX17_AT1G73460, GENE-AXX17_AT1G20680, GENE-AXX17_AT2G37260, GENE-AXX17_AT2G45530, GENE-AXX17_AT5G14310, GENE-AXX17_AT1G17690, GENE-AXX17_AT1G01270, GENE-AXX17_AT2G36540, GENE-AXX17_AT5G35780, GENE-AXX17_AT5G01540

Identifier: MANNOSYL-CHITO-DOLICHOL-BIOSYNTHESIS
Synonyms: mannosyl-chito-dolichol biosynthesis; eukaryotic N-linked glycosylation initial steps; dolichyl-diphosphooligosaccharide biosynthesis and attachment
Pathway class: Oligosaccharide Biosynthesis; Protein Glycosylation
Linked pathways: Glc3Man9(GlcNAc)2-[protein] -> protein N-glycosylation (yeast) processing in the ER; UDP-α-D-glucose -> UDP-α-D-glucose biosynthesis I; GDP-α-D-mannose -> GDP-mannose biosynthesis; a dolichyl phosphate -> dolichol and dolichyl phosphate biosynthesis
Evidence in the reference record: experimental
References: PMID 11278778, 10336995, 9878760, 16100113, 15615718, 8472892, 3896128

Summary (from the reference record of this pathway):
General Information: Eukaryotes synthesize asparagine-linked glycans using the lipid-linked precursor, dolichyl-diphosphooligosaccharide. Animals, plants, most fungi, Dictyostelium discoideum (slime mold), and Euglena gracilis use this tetradecasaccharide (14-sugar) precursor, although other protists glycosylate the precursor differently [PMID 15665075, 6088086]. The pathway for N-glycosylation is highly conserved. There is sequence similarity between some of the eukaryotic glycosyltransferases and bacterial transferases involved in murein and lipopolysaccharide biosynthesis. In addition, an N-linked protein glycosylation pathway similar to eukaryotes is found in the archaea (reviewed in [PMID 9878760]). The biosynthetic pathway for this lipid-linked precursor begins with the phosphorylation of dolichol, followed by stepwise addition of sugar residues to form the product dolichyl-diphosphooligosaccharide. This pathway is of particular interest in humans, because defects in the glycosyltransferases involved lead to congenital disorders of glycosylation. The genetic analysis of this pathway in a model organism, the budding yeast Saccharomyces cerevisiae, has helped to elucidate the molecular basis of these disorders (reviewed in [PMID 11306275]). Note that in plants, little information is known concerning the biosynthesis of dolichols [PMID 15336563]. Dolichyl phosphate is the essential carrier lipid for glycosyl residues. Each of the glycosyl residues is added by a specific glycosyltransferase, although not all have been defined [PMID 10517826]. Reactions in this pathway without defined or putative enzymes are indicated as hypothetical. The substrate specificity of these enzymes results in a highly ordered assembly of glycosyl residues [PMID 10336995]. Very little information regarding this pathway is available for the species Arabidopsis thaliana.
